CCNB1IP1: predicted functional interactions
Reactome functional interaction network. Organism: Homo sapiens.

- CCNB1IP1 has a predicted functional interaction (classifier score) with RNF212 (0.90).